L-histidine degradation into L-glutamate in Pluvianellus socialis

Class: Amino-acid degradation. Proteins placed by automatic annotation (unreviewed entries).

Sub-pathway: N-formimidoyl-L-glutamate from L-histidine
Step 3 of 3: imidazolonepropionase (EC 3.5.2.7). Genes: Amdhd1 (PLUSOC_R02548, A0A7L3CZL4)
  4-imidazolone-5-propanoate + H2O = N-formimidoyl-L-glutamate [RHEA:23660]

Not placed at a step:
Other members. Genes: Ftcd (PLUSOC_R05733, A0A7L3DTS0)
